Organism: Pectobacterium carotovorum subsp. carotovorum PC1. Proteins placed by automatic annotation (unreviewed entries).

Sub-pathway: L-threonine from L-aspartate
Step 1 of 5: aspartate kinase (EC 2.7.2.4). Genes: PC1_3769 (C6DFP5)
  L-aspartate + ATP = 4-phospho-L-aspartate + ADP [RHEA:23776]
Step 1 of 5: aspartate kinase (EC 2.7.2.4); homoserine dehydrogenase (EC 1.1.1.3). Genes: PC1_3668 (C6DF19), PC1_0178 (C6DHN9)
  L-aspartate + ATP = 4-phospho-L-aspartate + ADP [RHEA:23776]
  L-homoserine + NAD(+) = L-aspartate 4-semialdehyde + NADH + H(+) [RHEA:15757]
  L-homoserine + NADP(+) = L-aspartate 4-semialdehyde + NADPH + H(+) [RHEA:15761]
Step 2 of 5: aspartate-semialdehyde dehydrogenase (EC 1.2.1.11). Genes: asd (PC1_3940, C6DH82)
  L-aspartate 4-semialdehyde + phosphate + NADP(+) = 4-phospho-L-aspartate + NADPH + H(+) [RHEA:24284]
Step 5 of 5: threonine synthase (EC 4.2.3.1). Genes: PC1_3666 (C6DF17)
  O-phospho-L-homoserine + H2O = L-threonine + phosphate [RHEA:10840]

Pathway: L-threonine biosynthesis (amino-acid biosynthesis) in Pectobacterium carotovorum subsp. carotovorum PC1.
